UDP-N-acetyl-alpha-D-glucosamine biosynthesis in Corallococcus coralloides DSM 2259

Class: Nucleotide-sugar biosynthesis. Proteins placed by automatic annotation (unreviewed entries).

Sub-pathway: UDP-N-acetyl-alpha-D-glucosamine from N-acetyl-alpha-D-glucosamine 1-phosphate
Step 1 of 1: UDP-N-acetylglucosamine diphosphorylase (EC 2.7.7.23); glucosamine-1-phosphate N-acetyltransferase (EC 2.3.1.157). Genes: glmU (COCOR_01271, H8MS20)
  N-acetyl-alpha-D-glucosamine 1-phosphate + UTP + H(+) = UDP-N-acetyl-alpha-D-glucosamine + diphosphate [RHEA:13509]
  alpha-D-glucosamine 1-phosphate + acetyl-CoA = N-acetyl-alpha-D-glucosamine 1-phosphate + CoA + H(+) [RHEA:13725]
